Glutathione metabolism in Aureitalea marina

Class: Sulfur metabolism. Proteins placed by automatic annotation (unreviewed entries).

Member: gamma-glutamyltransferase (EC 2.3.2.2); glutathione gamma-glutamate hydrolase (EC 3.4.19.13). Genes: BST85_04325 (A0A2S7KNL0)
  an N-terminal (5-L-glutamyl)-[peptide] + an alpha-amino acid = 5-L-glutamyl amino acid + an N-terminal L-alpha-aminoacyl-[peptide] [RHEA:23904]
  an S-substituted glutathione + H2O = an S-substituted L-cysteinylglycine + L-glutamate [RHEA:59468]
  glutathione + H2O = L-cysteinylglycine + L-glutamate [RHEA:28807]
